Organism: Kitasatospora aureofaciens. Proteins placed by automatic annotation (unreviewed entries).

Sub-pathway: spermidine from putrescine
Step 1 of 1: spermidine synthase (EC 2.5.1.16). Genes: speE (HS99_0024215, A0A1E7NBF6)
  S-adenosyl 3-(methylsulfanyl)propylamine + putrescine = S-methyl-5'-thioadenosine + spermidine + H(+) [RHEA:12721]

Pathway: spermidine biosynthesis (amine and polyamine biosynthesis) in Kitasatospora aureofaciens.
